Tricarboxylic acid cycle in Eubacterium ramulus ATCC 29099

Class: Carbohydrate metabolism. Proteins placed by automatic annotation (unreviewed entries).

Sub-pathway: isocitrate from oxaloacetate
Step 1 of 2: citrate synthase (unknown stereospecificity) (EC 2.3.3.16); citrate (Si)-synthase (EC 2.3.3.1). Genes: HMPREF0373_01181 (U2RF45)
  oxaloacetate + acetyl-CoA + H2O = citrate + CoA + H(+) [RHEA:16845]

Not placed at a step:
Other members. Genes: HMPREF0373_03192 (U2NU80)
